KBase model GCF_000025125.1: Propanoate metabolism
Organism: Candidatus Atelocyanobacterium thalassa isolate ALOHA
4 reactions and 1 gene.
The model file names no subsystems; reactions are grouped by the subsystem or pathway that their identifiers have in BiGG, VMH, KEGG or MetaCyc, so a group may be only a fragment of its pathway.

1. ATP:propanoate adenylyltransferase (rxn00986_c0), EC 6.2.1.1, 6.2.1.17
   PPi + Propionyladenylate -> ATP + Propionate  (cytosol)
   Genes: UCYN_RS03520

2. Propanoate:CoA ligase (ADP-forming) (rxn00669_c0), EC 6.2.1.13
   ATP + CoA + Propionate <-> ADP + Phosphate + Propionyl-CoA  (cytosol)
   Genes: UCYN_RS03520

3. Propionyladenylate:CoA propionyltransferase (rxn00675_c0), EC 6.2.1.1, 6.2.1.17
   CoA + Propionyladenylate -> AMP + H+ + Propionyl-CoA  (cytosol)
   Genes: UCYN_RS03520

4. propanoyl-CoA:formate C-propanoyltransferase (rxn04794_c0), EC 2.3.1.-, 2.3.1.54
   CoA + 2-Oxobutyrate -> Formate + Propionyl-CoA  (cytosol)